L-arabinan degradation in Fusarium globosum

Class: Glycan metabolism. Proteins placed by automatic annotation (unreviewed entries).

Other members. Genes: FGLOB1_13113 (A0A8H5XNF3), FGLOB1_10958 (A0A8H5XUG5), FGLOB1_8178 (A0A8H5Y3A0), FGLOB1_6845 (A0A8H6D8M0), FGLOB1_5235 (A0A8H6DD61)
